Menaquinone biosynthesis in Natrinema hispanicum

Class: Quinol/quinone metabolism. Proteins placed by automatic annotation (unreviewed entries).

Sub-pathway: menaquinol from 1,4-dihydroxy-2-naphthoate
Step 1 of 2: 1,4-dihydroxy-2-naphthoate polyprenyltransferase (EC 2.5.1.74). Genes: menA (SAMN04488694_11310, A0A1G6MUW4)
  an all-trans-polyprenyl diphosphate + 1,4-dihydroxy-2-naphthoate + H(+) = a 2-demethylmenaquinol + CO2 + diphosphate [RHEA:26478]

Not placed at a step:
Member: o-succinylbenzoate synthase (EC 4.2.1.113). Genes: menC (SAMN04488694_1139, A0A1G6MWC5)
  (1R,6R)-6-hydroxy-2-succinyl-cyclohexa-2,4-diene-1-carboxylate = 2-succinylbenzoate + H2O [RHEA:10196]
Member: 2-succinyl-5-enolpyruvyl-6-hydroxy-3-cyclohexene-1-carboxylic-acid synthase (EC 2.2.1.9). Genes: menD (SAMN04488694_11313, A0A1I0H8W3)
  isochorismate + 2-oxoglutarate + H(+) = 5-enolpyruvoyl-6-hydroxy-2-succinyl-cyclohex-3-ene-1-carboxylate + CO2 [RHEA:25593]
Member: 1,4-dihydroxy-2-naphthoyl-CoA synthase (EC 4.1.3.36). Genes: menB (SAMN04488694_11312, A0A1G6MUZ3)
  2-succinylbenzoyl-CoA + H(+) = 1,4-dihydroxy-2-naphthoyl-CoA + H2O [RHEA:26562]
